EMBL GEMs Streptococcus henryi DSM 19005: genome-scale metabolic model of Streptococcus henryi DSM 19005
Built automatically with CarveMe from the RefSeq genome (Machado et al. 2018, PMID 30192979).

The model has 1158 reactions, 891 metabolites and 545 genes. Metabolites by compartment: cytosol 640, extracellular space 141, periplasm 110.
The model file names no subsystems; reactions are grouped by the subsystem or pathway that their identifiers have in BiGG, VMH, KEGG or MetaCyc, so a group may be only a fragment of its pathway.

Subsystems (reactions, genes):
- Exchange and demand reactions: 142, 0
- Cell Envelope Biosynthesis: 99, 33
- Nucleotide Salvage Pathway: 89, 49
- Cofactor and Prosthetic Group Biosynthesis: 77, 62
- Transport: 75, 81
- Alternate Carbon Metabolism: 71, 58
- Glycerophospholipid metabolism: 70, 8
- Transport, Inner Membrane: 60, 22
- Transport, Outer Membrane Porin: 31, 1
- Transport, extracellular: 26, 9
- Purine and Pyrimidine Biosynthesis: 22, 25
- Arginine and proline metabolism: 21, 17
- Methionine Metabolism: 21, 13
- Tyrosine, Tryptophan, and Phenylalanine Metabolism: 19, 22
- Inorganic Ion Transport and Metabolism: 19, 13
- Glycolysis / Gluconeogenesis: 18, 25
- Valine, leucine, and isoleucine metabolism: 14, 11
- Threonine and Lysine Metabolism: 14, 13
- Amino acids and related molecules: 13, 10
- Reactions with no subsystem: 13, 10
- Cysteine Metabolism: 12, 9
- Nucleotides and nucleic acids: 11, 4
- Carbohydrates and related molecules: 10, 5
- Histidine metabolism: 10, 11
- Folate Metabolism: 10, 8
- Glycine and Serine Metabolism: 10, 11
- Membrane Metabolism: 9, 1
- Pyruvate metabolism: 8, 7
- 4 hydroxyphenylacetate catabolism: 7, 2
- Membrane Lipid Metabolism: 7, 9
- Alanine and Aspartate Metabolism: 7, 8
- Pentose phosphate pathway: 7, 8
- Aromatic Compound degradation: 6, 1
- Sterol Biosynthesis: 6, 3
- Transport, Outer Membrane: 5, 1
- Citric Acid Cycle: 5, 4
- Amino Acid Metabolism: 5, 6
- Galactose metabolism: 4, 5
- Nucleotide Metabolism: 4, 4
- Murein Recycling: 4, 1
- Methylglyoxal Metabolism: 4, 5
- Oxidative Phosphorylation: 4, 6
- Pyrimidine metabolism: 4, 3
- Anaplerotic Reactions: 4, 4
- Vitamins and Cofactor Biosynthesis: 3, 2
- Starch and sucrose metabolism: 3, 5
- Butanoate metabolism: 3, 2
- Folate biosynthesis: 3, 3
- Fatty Acid Metabolism: 3, 0
- Fructose and mannose metabolism: 3, 2
- Murein Biosynthesis: 3, 6
- NAD Metabolism: 3, 4
- TCA cycle: 2, 2
- Glycine, serine and threonine metabolism: 2, 0
- Other Amino Acid Metabolism: 2, 2
- Membrane bioenergetics: 2, 1
- Purine metabolism: 2, 2
- Riboflavin metabolism: 2, 2
- Polyprenyl Metabolism: 2, 1
- Energy Metabolism: 2, 0
- Glutamate metabolism: 2, 2
- Glucan Metabolism: 2, 3
- Laminarine Metabolism: 2, 3
- Biomass and maintenance functions: 2, 3
- ATP-driven transport: 2, 5
- Glycine, serine, alanine, and threonine metabolism: 2, 1
- Carbohydrate Metabolism: 1, 1
- Alternate Carbon, Butanediol Metabolism: 1, 0
- Pyruvate Met: 1, 1
- Nucleotides: 1, 1
- Purine metabolism (De novo): 1, 2
- IMP Biosynthesis: 1, 0
- Glycerolipid metabolism: 1, 2
- Redox Metabolism: 1, 1
- Phenylalanine, tyrosine and tryptophan biosynthesis: 1, 2
- Alternate Carbon and Nitrogen source, Amines and Polyamines Metabolism: 1, 0
- Cellulose Metabolism: 1, 1
- Fatty acid synthesis: 1, 0
- Glyoxylate Metabolism: 1, 1
- Glyoxylate and dicarboxylate metabolism: 1, 1
- Glutathione metabolism: 1, 1
- Tyrosine metabolism: 1, 1
- Central Metabolism: 1, 1
- Nicotinate and nicotinamide metabolism: 1, 1
- Propanoate metabolism: 1, 0
- Starch metabolism: 1, 1
- Pyridoxine Metabolism: 1, 0
- Raffinose Metabolism: 1, 3
- Alternate Carbon source: 1, 1
- Secondary transporters: 1, 1
- Oxidoreduction of electron transfer metabolites: 1, 1
- Phosphate and sulfur: 1, 1
- Lipopolysaccharide biosynthesis: 1, 1
- Thiamine metabolism: 1, 0
- Tryptophan metabolism: 1, 4

Biomass reaction Biomass reaction: 0.000215957 10-Formyltetrahydrofolate + 0.497466 L-Alanine + 0.000215957 S-Adenosyl-L-methionine + 0.286451 L-Arginine + 0.233442 L-Asparagine + 0.233442 L-Aspartate + 52.4155 ATP + 0.00504062 Calcium + 0.00504062 Chloride + 0.000557809 Coenzyme A + 9.68419e-05 Co2+ + 0.129292 CTP + 0.000686609 Cu2+ + 0.0886878 L-Cysteine + 0.0253397 DATP + 0.0261638 DCTP + 0.0261638 DGTP + 0.0253397 DTTP + 0.000215957 Flavin adenine dinucleotide oxidized + 0.00650293 Fe2+ + 0.00756142 Fe3+ + 0.254849 L-Glutamine + 0.254849 L-Glutamate + 0.59329 Glycine + 0.208303 GTP + 47.0666 H2O + 0.0917461 L-Histidine + 0.281354 L-Isoleucine + 0.189029 Potassium + 0.436303 L-Leucine + 0.332324 L-Lysine + 0.148832 L-Methionine + 0.00840103 Magnesium + 0.000215957 5,10-Methylenetetrahydrofolate + 0.000669178 Mn2+ + 9.68419e-05 Menaquinol 8 + 0.00177318 Nicotinamide adenine dinucleotide + 0.000432883 Nicotinamide adenine dinucleotide phosphate + 0.179414 L-Phenylalanine + 0.214074 L-Proline + 0.000215957 Pyridoxal 5'-phosphate + 0.000215957 Riboflavin + 0.208977 L-Serine + 0.004201 Sulfate + 0.000215957 5,6,7,8-Tetrahydrofolate + 0.000215957 Thiamine diphosphate + 0.245675 L-Threonine + 0.0550478 L-Tryptophan + 0.133541 L-Tyrosine + 0.0968419 Undecaprenyl-diphospho-N-acetylmuramoyl-(N-acetylglucosamine)-L-ala-D-glu-meso-2,6-diaminopimeloyl-D-ala-D-ala + 0.139553 UTP + 0.409798 L-Valine + 0.000330231 Zinc => 52.2462 ADP + 52.2462 H+ + 52.242 Phosphate + 0.749462 Diphosphate